Protein homeostasis > ubiquitin-proteasome system > ubiquitin-fold protein deconjugation > RUB deconjugation > COP9 signalosome complex > component CSN2
Sorghum bicolor, MapMan bin assignment (PLAZA 5.0)

Identifier: 19.2.3.3.1.2
Parent bin: Protein homeostasis > ubiquitin-proteasome system > ubiquitin-fold protein deconjugation > RUB deconjugation > COP9 signalosome complex

Genes assigned to this bin (1):
- LOC8074543 (COP9 signalosome complex subunit 2)
